DNA damage response > homologous recombination repair (HR) > single-strand annealing (SSA) pathway
Davidia involucrata, MapMan bin assignment (PLAZA 5.0)

Identifier: 14.3.8
Parent bin: DNA damage response > homologous recombination repair (HR)
Child terms with annotated genes: DNA damage response > homologous recombination repair (HR) > single-strand annealing (SSA) pathway > protein factor (RAD51B) (1); DNA damage response > homologous recombination repair (HR) > single-strand annealing (SSA) pathway > protein factor (RAD51D) (1); DNA damage response > homologous recombination repair (HR) > single-strand annealing (SSA) pathway > protein factor (XRCC2) (1)

DNA damage response > homologous recombination repair (HR) > single-strand annealing (SSA) pathway > protein factor (RAD51B) (1):
Dinv32816

DNA damage response > homologous recombination repair (HR) > single-strand annealing (SSA) pathway > protein factor (RAD51D) (1):
- Dinv32855

DNA damage response > homologous recombination repair (HR) > single-strand annealing (SSA) pathway > protein factor (XRCC2) (1):
- Dinv25593
